Organism: Eragrostis curvula
Source: MapMan bin assignment (PLAZA 5.0)

Component NQO6/PSST (2):
EJB05_17159, EJB05_36699

Component NQO9/TYKY (1):
EJB05_04252

MapMan bin: Cellular respiration > oxidative phosphorylation > NADH dehydrogenase complex > module Q (electron output)
Identifier: 2.4.1.2
Parent bin: Cellular respiration > oxidative phosphorylation > NADH dehydrogenase complex
Child terms with annotated genes: Cellular respiration > oxidative phosphorylation > NADH dehydrogenase complex > module Q (electron output) > component NQO6/PSST (2); Cellular respiration > oxidative phosphorylation > NADH dehydrogenase complex > module Q (electron output) > component NQO9/TYKY (1)
